Phospholipid metabolism in Pseudolactococcus hodotermopsidis

Class: Lipid metabolism. Proteins placed by automatic annotation (unreviewed entries).

Member: acyl phosphate:glycerol-3-phosphate acyltransferase (EC 2.3.1.275). Genes: plsY (Hs30E_05400, A0A6A0B986)
  an acyl phosphate + sn-glycerol 3-phosphate = a 1-acyl-sn-glycero-3-phosphate + phosphate [RHEA:34075]
Member: phosphate acyltransferase (EC 2.3.1.274). Genes: plsX (Hs30E_01040, A0A6A0BA90)
  a fatty acyl-[ACP] + phosphate = an acyl phosphate + holo-[ACP] [RHEA:42292]
